Vitamin B12 metabolism in Pseudomonas psychrophila RGCB 166
Subsystem of AGORA2 Pseudomonas psychrophila RGCB 166, a genome-scale metabolic model of Pseudomonas psychrophila RGCB 166, version 2.01. It holds 26 reactions and 16 genes.
Reactions are grouped by the subsystem they have in other AGORA2 strains.

- ATP + Cobinamide + H+ <-> Adenosyl cobinamide + triphosphate(5-) in the cytoplasm. Cobinamide adenyltransferase (EC 2.5.1.17), encoded by TU76_RS02740. MetaNetX MNXR81868.
- Adenosyl cobinamide + ATP -> Adenosyl cobinamide phosphate + ADP + H+ in the cytoplasm. Adenosyl cobinamide kinase (EC 2.7.1.156), encoded by TU76_RS02710. MetaNetX MNXR81559.
- Adenosyl cobinamide phosphate + GTP + H+ -> Adenosine-GDP-cobinamide + Diphosphate in the cytoplasm. Adenosyl cobinamide phosphate guanyltransferase (EC 2.7.1.156), encoded by TU76_RS02710. MetaNetX MNXR356.
- Adenosine-GDP-cobinamide + N1-(alpha-D-ribosyl)-5,6-dimethylbenzimidazole -> Adenosylcobalamin + GMP + H+ in the cytoplasm. Adenosylcobalamin 5-phosphate synthase (EC 3.1.3.73), encoded by TU76_RS02695. MetaNetX MNXR81563.
- Adenosyl cobinamide + GTP -> Adenosyl cobinamide phosphate + GDP + H+ in the cytoplasm. Adenosyl cobinamide kinase (GTP) (EC 2.7.1.156), encoded by TU76_RS02710. MetaNetX MNXR85460.
- S-Adenosyl-L-methionine + cobalt-precorrin 2 -> S-Adenosyl-L-homocysteine + cobalt-precorrin 3 + H+ in the cytoplasm. precorrin-2 C20-methyltransferase (EC 2.1.1.130), encoded by TU76_RS17310. MetaNetX MNXR82029.
- S-Adenosyl-L-methionine + Precorrin 1 <-> S-Adenosyl-L-homocysteine + dihydrosirohydrochlorin in the cytoplasm. S adenosyl L methionine precorrin 1 C methyltransferase, encoded by TU76_RS22200 or TU76_RS00005. MetaNetX MNXR6043.
- S-Adenosyl-L-methionine + Uroporphyrinogen III <-> S-Adenosyl-L-homocysteine + H+ + Precorrin 1 in the cytoplasm. S adenosyl L methionine uroporphyrinogen III C methyltransferase, encoded by TU76_RS22200 or TU76_RS00005. MetaNetX MNXR5475.
- S-Adenosyl-L-methionine + dihydrosirohydrochlorin -> S-Adenosyl-L-homocysteine + H+ + Precorrin 3 A in the cytoplasm. precorrin-2 C20-methyltransferase (EC 2.1.1.130), encoded by TU76_RS17310. MetaNetX MNXR4115.
- dihydrosirohydrochlorin + NAD+ -> H+ + NADH + sirohydrochlorin in the cytoplasm. sirohydrochlorin dehydrogenase (NAD) (EC 1.3.1.76, 2.1.1.107), no gene assigned. MetaNetX MNXR69898.
- Fe2+ + sirohydrochlorin -> 3 H+ + Siroheme in the cytoplasm. sirohydrochlorin ferrochelatase (EC 2.1.1.107, 1.3.1.76, 4.99.1.4), encoded by TU76_RS00005. MetaNetX MNXR69900.
- S-Adenosyl-L-methionine + cobalt-precorrin 3 -> S-Adenosyl-L-homocysteine + cobalt-precorrin 4 in the cytoplasm. precorrin-3B C17-methyltransferase (EC 2.1.1.131), encoded by TU76_RS17305. MetaNetX MNXR68567.
- S-Adenosyl-L-methionine + cobalt-precorrin 4 -> S-Adenosyl-L-homocysteine + cobalt-precorrin 5 + H+ in the cytoplasm. precorrin-4 C11-methyltransferase (EC 2.1.1.133), encoded by TU76_RS13825. MetaNetX MNXR68568.
- cobalt-precorrin 8 <-> Cobyrinate in the cytoplasm. precorrin-8X methylmutase (EC 5.4.1.2), encoded by TU76_RS17315. MetaNetX MNXR82041.
- 2 S-Adenosyl-L-methionine + Coproporphyrinogen III -> 2 CO2 + 2 5-Deoxyadenosine + 2 L-methionine + Protoporphyrinogen IX in the cytoplasm. Oxygen Independent coproporphyrinogen-III oxidase (EC 1.3.99.22), encoded by TU76_RS20425. MetaNetX MNXR1273.
- 2 Cob(II)yrinate a,c diamide + NADH -> 2 Cob(I)yrinate a,c diamide + H+ + NAD+ in the cytoplasm. cob(II)yrinic acid a,c-diamide reductase (EC 1.16.8.1), encoded by TU76_RS02730. MetaNetX MNXR71302.
- ATP + Cob(I)yrinate a,c diamide + H+ -> Adenosyl cobyrinate diamide + triphosphate(5-) in the cytoplasm. cob(I)yrinic acid a,c-diamide adenosyltransferase (EC 2.5.1.17), encoded by TU76_RS02740. MetaNetX MNXR82082.
- Adenosyl cobyrinate diamide + 4 ATP + 4 L-glutamine + 4 H2O -> adenosyl-cobyric acid + 4 ADP + 4 L-glutamate + 4 H+ + 4 phosphate in the cytoplasm. adenosylcobyric acid synthase (glutamine-hydrolysing) (EC 6.3.5.10), encoded by TU76_RS02715. MetaNetX MNXR81554.
- adenosyl-cobyric acid + 1-Aminopropan-2-ol + ATP -> Adenosyl cobinamide + ADP + H+ + phosphate in the cytoplasm. adenosylcobinamide-phosphate synthase (EC 6.3.1.10), encoded by TU76_RS02725. MetaNetX MNXR81553.
- adenosyl-cobyric acid + D-1-Aminopropan-2-ol O-phosphate + ATP -> Adenosyl cobinamide phosphate + ADP + H+ + phosphate in the cytoplasm. adenosylcobinamide-phosphate synthase (EC 6.3.1.10), encoded by TU76_RS02725. MetaNetX MNXR469.
- S-Adenosyl-L-methionine + Precorrin 3B -> S-Adenosyl-L-homocysteine + 3 H+ + Precorrin 4 in the cytoplasm. precorrin-3B C17-methyltransferase (EC 2.1.1.131), encoded by TU76_RS17305. MetaNetX MNXR4114.
- S-Adenosyl-L-methionine + Precorrin 4 -> S-Adenosyl-L-homocysteine + H+ + Precorrin 5 in the cytoplasm. precorrin-4 C11-methyltransferase (EC 2.1.1.133), encoded by TU76_RS13825. MetaNetX MNXR4113.
- S-Adenosyl-L-methionine + H2O + Precorrin 5 -> Acetate + S-Adenosyl-L-homocysteine + H+ + Precorrin 6A in the cytoplasm. Precorrin 5 <=> Precorrin 6X (EC 2.1.1.152), encoded by TU76_RS14300. MetaNetX MNXR4564.
- H+ + Precorrin 8 -> Hydrogenobyrinate in the cytoplasm. precorrin-8X methylmutase (EC 5.4.1.2), encoded by TU76_RS17315. MetaNetX MNXR83577.
- N1-(5-Phospho-alpha-D-ribosyl)-5,6-dimethylbenzimidazole + H2O -> phosphate + N1-(alpha-D-ribosyl)-5,6-dimethylbenzimidazole in the cytoplasm. alpha-ribazole 5-phosphate phosphatase (EC 3.1.3.-), encoded by TU76_RS02700. MetaNetX MNXR4671.
- H+ + L-Threonine O-3-phosphate -> D-1-Aminopropan-2-ol O-phosphate + CO2 in the cytoplasm. threonine-phosphate decarboxylase (EC 4.1.1.81), encoded by TU76_RS02720. MetaNetX MNXR5061.